Organism: Malus domestica
Source: MapMan bin assignment (PLAZA 5.0)

Genes assigned to this bin (2):
- MD08G1005300
- MD15G1004800

MapMan bin: RNA processing > RNA modification > pseudouridylation > tRNA pseudouridine synthase (Pus10)
Identifier: 16.5.3.5
Parent bin: RNA processing > RNA modification > pseudouridylation
